A KEGG organism pathway
Organism: Corynebacterium aquatimens (Prokaryotes > Bacteria > Actinomycetota > Corynebacterium)
Projected from a reference pathway through KEGG orthologs, so not all of it need apply to this organism.

## Reactions
  Dolichyl phosphate D-mannose + [Protein]-L-serine => (Man)1 (Ser/Thr)1. Dolichyl phosphate D-mannose + [Protein]-L-serine <=> Dolichyl phosphate + G13027 (R07620, EC 2.4.1.109). Catalysed by dolichyl-phosphate-mannose-protein mannosyltransferase: pmt (CAQUA_08030).

Name of this pathway: Mannose type O-glycan biosynthesis - Corynebacterium aquatimens
KEGG pathway caqm00515
Class: Metabolism > Glycan biosynthesis and metabolism

Biosynthesis of mammalian O-mannosyl glycans is initiated by the transfer of mannose from mannose-P-Dol to serine or threonine residue, followed by extensions with N-acetylglucosamine (GlcNAc) and galactose (Gal) to generate core M1, M2 and M3 glycans. Core M1 and M2 glycans can then be further attached by fucose residues, sialic acid terminals and sulfatded glucuroinc acid terminals. Core M3 glycan is involved in the synthesis of alpha-dystroglycan, a heavily glycosylated protein found in muscle and brain tissues. Core M3 glycan contains a tandem repeat of ribitol 5-phosphate (Rbo5P) and -alpha3-GlcA-beta3-Xyl- repeating structures. Defects of genes encoding core glycans and modified core M3 glycans are associated with various congenital diseases, such as muscular dystrophies caused by reduced O-mannosylation of alpha-dystroglycan in skeletal muscles.
